# Dorso-ventral axis formation - Manis javanica (Malayan pangolin)
KEGG pathway mjv04320
Organism: Manis javanica (Malayan pangolin) (Eukaryotes > Animals > Mammals > Pholidota)
The steps and any description are KEGG's general ones. This genome's genes are matched to them by orthology.
Class: Organismal Systems > Development and regeneration

Interactions and regulation (reference wiring, genes placed by orthology):
- Key: -> activation, -| inhibition, => induced expression, =| repressed expression, --- binding, -+- dissociation, ..> indirect effect, -/- lost interaction, ... state change.
- EGFR/108406292 [EGFR] -> GRB2
- SOS1/SOS2 --- GRB2
- KRAS --- GRB2
- KRAS -> BRAF/108394305 [BRAF]
- BRAF/108394305 [BRAF] phosphorylates MAP2K1
- MAP2K1 phosphorylates MAPK3/MAPK1
- MAPK3/MAPK1 phosphorylates ETS1
- MAPK3/MAPK1 -| ETV6/ETV7

Genes:
- SPIRE2 (108398327): spire [K02098]
- SPIRE1 (108406690): spire [K02098]
- PIWIL2 (108393185): piwi-like protein 2 [K02156]
- PIWIL4 (108393671): piwi-like protein 4 [K02156]
- PIWIL1 (108399715): piwi-like protein 1 [K02156]
- FMN2 (108395130): formin 2 [K02184]
- NOTCH1 (108387650): neurogenic locus notch homolog protein 1 isoform X3 [K02599]
- CPEB1 (108393143): cytoplasmic polyadenylation element-binding protein [K02602]
- CPEB3 (108399217): cytoplasmic polyadenylation element-binding protein [K02602]
- CPEB4 (108405201): cytoplasmic polyadenylation element-binding protein [K02602]
- ETS1 (108408853): protein C-ets-1 isoform X2 [K02678]
- SOS1 (108385648): son of sevenless homolog 1 isoform X1 [K03099]
- SOS2 (108391894): son of sevenless homolog 2 isoform X1 [K03099]
- ETV6 (108384996): ETS translocation variant 6/7 [K03211]
- ETV7 (108390132): ETS translocation variant 6/7 [K03211]
- EGFR (108397962): epidermal growth factor receptor isoform X6 [K04361; EC 2.7.10.1]
- 108406292: epidermal growth factor receptor [K04361; EC 2.7.10.1]
- GRB2 (108400653): growth factor receptor-bound protein 2 [K04364]
- BRAF (108387830): serine/threonine-protein kinase B-raf isoform X1 [K04365; EC 2.7.11.1]
- 108394305: LOW QUALITY PROTEIN: serine/threonine-protein kinase B-raf-like [K04365; EC 2.7.11.1]
- MAP2K1 (108392139): dual specificity mitogen-activated protein kinase kinase 1 isoform X1 [K04368; EC 2.7.12.2]
- MAPK3 (108398454): mitogen-activated protein kinase 3 [K04371; EC 2.7.11.24]
- MAPK1 (108400663): mitogen-activated protein kinase 1 isoform X1 [K04371; EC 2.7.11.24]
- KRAS (108395842): GTPase KRas isoform X1 [K07827]
- NOTCH2 (108390794): neurogenic locus notch homolog protein 2 [K20994]
- NOTCH3 (108408749): neurogenic locus notch homolog protein 3 isoform X2 [K20995]
- NOTCH4 (108393800): neurogenic locus notch homolog protein 4 isoform X1 [K20996]
